A KEGG organism pathway
Organism: Thiothrix unzii (Prokaryotes > Bacteria > other Gammaproteobacteria > Thiothrix)
Derived from the reference map by orthology, which does not show that the pathway is active here.
Only part of this genome's gene assignments is listed here.

Reaction sequence 1
Step 1: Chorismate <=> 4-Hydroxybenzoate. 4-Hydroxybenzoate + Pyruvate <=> Chorismate (R01302, EC 4.1.3.40). Catalysed by chorismate lyase / 3-hydroxybenzoate synthase: J9260_13960.
Step 2: 4-Hydroxybenzoate + all-trans-Polyprenyl diphosphate => 4-Hydroxy-3-polyprenylbenzoate. all-trans-Polyprenyl diphosphate + 4-Hydroxybenzoate <=> 4-Hydroxy-3-polyprenylbenzoate + Diphosphate (R05000, EC 2.5.1.39). Catalysed by 4-hydroxybenzoate polyprenyltransferase: ubiA (J9260_15825).
Step 3: 4-Hydroxy-3-polyprenylbenzoate => 2-Polyprenylphenol. 2-Polyprenylphenol + CO2 <=> 4-Hydroxy-3-polyprenylbenzoate (R04985, EC 4.1.1.98). Catalysed by 4-hydroxy-3-polyprenylbenzoate decarboxylase: ubiD (J9260_16875); flavin prenyltransferase: J9260_02610.
Step 4: 2-Polyprenylphenol => 2-Polyprenyl-6-hydroxyphenol. 2-Polyprenylphenol + NADPH + H+ + Oxygen <=> 2-Polyprenyl-6-hydroxyphenol + NADP+ + H2O (R08768, EC 1.14.13.240). Catalysed by 2-polyprenylphenol 6-hydroxylase: J9260_13510.
Step 5: 2-Polyprenyl-6-hydroxyphenol => 2-Polyprenyl-6-methoxyphenol. 2-Polyprenyl-6-hydroxyphenol + S-Adenosyl-L-methionine <=> 2-Polyprenyl-6-methoxyphenol + S-Adenosyl-L-homocysteine (R08769, EC 2.1.1.222). Catalysed by 2-polyprenyl-6-hydroxyphenyl methylase / 3-demethylubiquinone-9 3-methyltransferase: ubiG (J9260_08470), J9260_17520.
Step 6: 2-Polyprenyl-6-methoxyphenol => 2-Methoxy-6-all-trans-polyprenyl-1,4-benzoquinol. 2-Polyprenyl-6-methoxyphenol + Oxygen <=> 2-Methoxy-6-all-trans-polyprenyl-1,4-benzoquinol + H2O (R12658, EC 1.14.13.-). Catalysed by 2-octaprenyl-6-methoxyphenol hydroxylase: ubiH (J9260_13055).
Step 7: 2-Methoxy-6-all-trans-polyprenyl-1,4-benzoquinol => 5-Methoxy-2-methyl-3-(all-trans-polyprenyl)benzene-1,4-diol. S-Adenosyl-L-methionine + 2-Methoxy-6-all-trans-polyprenyl-1,4-benzoquinol <=> S-Adenosyl-L-homocysteine + 5-Methoxy-2-methyl-3-(all-trans-polyprenyl)benzene-1,4-diol (R09737, EC 2.1.1.201). Catalysed by demethylmenaquinone methyltransferase / 2-methoxy-6-polyprenyl-1,4-benzoquinol methylase: ubiE (J9260_17480).
Step 8: 5-Methoxy-2-methyl-3-(all-trans-polyprenyl)benzene-1,4-diol => 3-Demethylubiquinol. 5-Methoxy-2-methyl-3-(all-trans-polyprenyl)benzene-1,4-diol + Reduced acceptor + Oxygen <=> 3-Demethylubiquinol + Acceptor + H2O (R12067, EC 1.14.99.60). Catalysed by 3-demethoxyubiquinol 3-hydroxylase: coq7 (J9260_00165).
Step 9: 3-Demethylubiquinol => Ubiquinol. S-Adenosyl-L-methionine + 3-Demethylubiquinol <=> S-Adenosyl-L-homocysteine + Ubiquinol (R12657, EC 2.1.1.64). Catalysed by 2-polyprenyl-6-hydroxyphenyl methylase / 3-demethylubiquinone-9 3-methyltransferase: ubiG, J9260_17520.

Reaction sequence 2
Step 1: Chorismate <=> 4-Hydroxybenzoate. Reaction R01302 (J9260_13960), as in step 1 of reaction sequence 1.
Step 2: 4-Hydroxybenzoate + all-trans-Polyprenyl diphosphate => 4-Hydroxy-3-polyprenylbenzoate. Reaction R05000 (ubiA), as in step 2 of reaction sequence 1.
Step 3: 4-Hydroxy-3-polyprenylbenzoate => 2-Polyprenylphenol. Reaction R04985 (ubiD, J9260_02610), as in step 3 of reaction sequence 1.
Step 4: 2-Polyprenylphenol => 2-Polyprenyl-6-hydroxyphenol. 2-Polyprenylphenol + Prephenate + Acceptor <=> 2-Polyprenyl-6-hydroxyphenol + Phenylpyruvate + CO2 + Reduced acceptor (R13439, EC 1.97.1.15). Catalysed by 2-(all-trans-polyprenyl)phenol 6-hydroxylase (prephenate) UbiU: J9260_06290; 2-(all-trans-polyprenyl)phenol 6-hydroxylase (prephenate) UbiV: J9260_06295.
Step 5: 2-Polyprenyl-6-hydroxyphenol => 2-Polyprenyl-6-methoxyphenol. Reaction R08769 (ubiG, J9260_17520), as in step 5 of reaction sequence 1.
Step 6: 2-Polyprenyl-6-methoxyphenol => 2-Methoxy-6-all-trans-polyprenyl-1,4-benzoquinol. 2-Polyprenyl-6-methoxyphenol + Prephenate + Acceptor <=> 2-Methoxy-6-all-trans-polyprenyl-1,4-benzoquinol + Phenylpyruvate + CO2 + Reduced acceptor (R13440, EC 1.97.1.15). Catalysed by 2-(all-trans-polyprenyl)phenol 6-hydroxylase (prephenate) UbiU: J9260_06290; 2-(all-trans-polyprenyl)phenol 6-hydroxylase (prephenate) UbiV: J9260_06295.
Step 7: 2-Methoxy-6-all-trans-polyprenyl-1,4-benzoquinol => 5-Methoxy-2-methyl-3-(all-trans-polyprenyl)benzene-1,4-diol. Reaction R09737 (ubiE), as in step 7 of reaction sequence 1.
Step 8: 5-Methoxy-2-methyl-3-(all-trans-polyprenyl)benzene-1,4-diol => 3-Demethylubiquinol. 5-Methoxy-2-methyl-3-(all-trans-polyprenyl)benzene-1,4-diol + Prephenate + Acceptor <=> 3-Demethylubiquinol + Phenylpyruvate + CO2 + Reduced acceptor (R13441, EC 1.97.1.15). Catalysed by 2-(all-trans-polyprenyl)phenol 6-hydroxylase (prephenate) UbiU: J9260_06290; 2-(all-trans-polyprenyl)phenol 6-hydroxylase (prephenate) UbiV: J9260_06295.
Step 9: 3-Demethylubiquinol => Ubiquinol. Reaction R12657 (ubiG, J9260_17520), as in step 9 of reaction sequence 1.

Further reactions
  1,4-Dihydroxy-2-naphthoate + all-trans-Polyprenyl diphosphate => Demethylmenaquinol. all-trans-Polyprenyl diphosphate + 1,4-Dihydroxy-2-naphthoate <=> Demethylmenaquinol + Diphosphate + CO2 (R10757, EC 2.5.1.74). Catalysed by 1,4-dihydroxy-2-naphthoate polyprenyltransferase: J9260_16880.
  Demethylmenaquinol => Menaquinol. Demethylmenaquinol + S-Adenosyl-L-methionine <=> Menaquinol + S-Adenosyl-L-homocysteine (R09736, EC 2.1.1.163). Catalysed by demethylmenaquinone methyltransferase / 2-methoxy-6-polyprenyl-1,4-benzoquinol methylase: ubiE.
  Phylloquinone => Phylloquinol. Phylloquinone + NADH + H+ <=> Phylloquinol + NAD+ (R03816, EC 1.6.5.2). Catalysed by NAD(P)H dehydrogenase (quinone): J9260_17330; NAD(P)H dehydrogenase (quinone): wrbA (J9260_05330).
  Links 2-Polyprenyl-3-methyl-6-methoxy-1,4-benzoquinone and 2-Polyprenyl-3-methyl-5-hydroxy-6-methoxy-1,4-benzoquinone. 2-Polyprenyl-3-methyl-6-methoxy-1,4-benzoquinone + Reduced acceptor + Oxygen <=> 2-Polyprenyl-3-methyl-5-hydroxy-6-methoxy-1,4-benzoquinone + Acceptor + H2O (R08775, EC 1.14.13.-). Catalysed by 3-demethoxyubiquinol 3-hydroxylase: coq7.
  Menaquinone => Menaquinol. Menaquinone + H+ + NADH <=> Menaquinol + NAD+ (R02964, EC 1.6.5.2). Catalysed by NAD(P)H dehydrogenase (quinone): J9260_17330; NAD(P)H dehydrogenase (quinone): wrbA.
  2-Polyprenyl-6-methoxyphenol + Oxygen <=> 2-Polyprenyl-6-methoxy-1,4-benzoquinone + H2O (R08773, EC 1.14.13.-). Catalysed by 2-octaprenyl-6-methoxyphenol hydroxylase: ubiH.
  2-Polyprenyl-6-methoxy-1,4-benzoquinone + S-Adenosyl-L-methionine <=> 2-Polyprenyl-3-methyl-6-methoxy-1,4-benzoquinone + S-Adenosyl-L-homocysteine (R08774). Catalysed by demethylmenaquinone methyltransferase / 2-methoxy-6-polyprenyl-1,4-benzoquinol methylase: ubiE.

This pathway is Ubiquinone and other terpenoid-quinone biosynthesis - Thiothrix unzii.
KEGG pathway tun00130
Class: Metabolism > Metabolism of cofactors and vitamins

Modules complete in this genome
  Ubiquinone biosynthesis, prokaryotes, chorismate (+ polyprenyl-PP) => ubiquinol (M00117)
